Pathway: Histidine metabolism - Abyssicoccus albus
KEGG pathway sbac00340
Organism: Abyssicoccus albus (Prokaryotes > Bacteria > Bacilli > Abyssicoccus)
Projected from a reference pathway through KEGG orthologs, so not all of it need apply to this organism.
Class: Metabolism > Amino acid metabolism

Reactions
* L-Histidinol phosphate => L-Histidinol. L-Histidinol phosphate + H2O <=> L-Histidinol + Orthophosphate (R03013, EC 3.1.3.15). Catalysed by histidinol-phosphatase (PHP family): BVH56_07860.
* Imidazole-4-acetaldehyde => Imidazole-4-acetate. Imidazole-4-acetaldehyde + NAD+ + H2O <=> Imidazole-4-acetate + NADH + H+ (R04065, EC 1.2.1.3). Catalysed by aldehyde dehydrogenase (NAD+): BVH56_00400, BVH56_01200, BVH56_03055.
